# Chromatin organisation > post-translational histone modification > histone methylation > JmjC-domain histone demethylase activities > histone demethylase (PKDM8)

Organism: Spirodela polyrhiza
Source: MapMan bin assignment (MapMan store resource 545)

Genes assigned to this bin (2):
- spipo11g0010600
- spipo5g0066600

Identifier: 12.3.1.4.6
Parent bin: Chromatin organisation > post-translational histone modification > histone methylation > JmjC-domain histone demethylase activities
